Organism: Prosthecobacter vanneervenii. Proteins placed by automatic annotation (unreviewed entries).

Sub-pathway: (S)-tetrahydrodipicolinate from L-aspartate
Step 1 of 4: aspartate kinase (EC 2.7.2.4). Genes: HNQ65_002053 (A0A7W7YA81)
  L-aspartate + ATP = 4-phospho-L-aspartate + ADP [RHEA:23776]
Step 2 of 4: aspartate-semialdehyde dehydrogenase (EC 1.2.1.11). Genes: asd (HNQ65_004486, A0A7W8DM07)
  L-aspartate 4-semialdehyde + phosphate + NADP(+) = 4-phospho-L-aspartate + NADPH + H(+) [RHEA:24284]
Step 3 of 4: 4-hydroxy-tetrahydrodipicolinate synthase (EC 4.3.3.7). Genes: dapA (HNQ65_002614, A0A7W7YB98)
  L-aspartate 4-semialdehyde + pyruvate = (2S,4S)-4-hydroxy-2,3,4,5-tetrahydrodipicolinate + H2O + H(+) [RHEA:34171]
Step 4 of 4: 4-hydroxy-tetrahydrodipicolinate reductase (EC 1.17.1.8). Genes: dapB (HNQ65_001599, A0A7W8DJN5)
  (S)-2,3,4,5-tetrahydrodipicolinate + NADP(+) + H2O = (2S,4S)-4-hydroxy-2,3,4,5-tetrahydrodipicolinate + NADPH + H(+) [RHEA:35331]
  (S)-2,3,4,5-tetrahydrodipicolinate + NAD(+) + H2O = (2S,4S)-4-hydroxy-2,3,4,5-tetrahydrodipicolinate + NADH + H(+) [RHEA:35323]

Sub-pathway: LL-2,6-diaminopimelate from (S)-tetrahydrodipicolinate (aminotransferase route)
Step 1 of 1: LL-diaminopimelate aminotransferase (EC 2.6.1.83). Genes: HNQ65_004660 (A0A7W7YFE9)
  (2S,6S)-2,6-diaminopimelate + 2-oxoglutarate = (S)-2,3,4,5-tetrahydrodipicolinate + L-glutamate + H2O + H(+) [RHEA:23988]

Sub-pathway: LL-2,6-diaminopimelate from (S)-tetrahydrodipicolinate (succinylase route)
Step 3 of 3: succinyl-diaminopimelate desuccinylase (EC 3.5.1.18). Genes: HNQ65_001636 (A0A7W8DJE6)
  N-succinyl-(2S,6S)-2,6-diaminopimelate + H2O = (2S,6S)-2,6-diaminopimelate + succinate [RHEA:22608]

Sub-pathway: DL-2,6-diaminopimelate from LL-2,6-diaminopimelate
Step 1 of 1: diaminopimelate epimerase (EC 5.1.1.7). Genes: dapF (HNQ65_002613, A0A7W7YBX8)
  (2S,6S)-2,6-diaminopimelate = meso-2,6-diaminopimelate [RHEA:15393]

Sub-pathway: L-lysine from DL-2,6-diaminopimelate
Step 1 of 1: diaminopimelate decarboxylase (EC 4.1.1.20). Genes: lysA (HNQ65_004616, A0A7W7YF40)
  meso-2,6-diaminopimelate + H(+) = L-lysine + CO2 [RHEA:15101]

Pathway: L-lysine biosynthesis via DAP pathway (amino-acid biosynthesis) in Prosthecobacter vanneervenii.
